Glycine biosynthesis in Caenibius tardaugens NBRC 16725

Class: Amino-acid biosynthesis. Proteins placed by automatic annotation (unreviewed entries).

Sub-pathway: glycine from L-serine
Step 1 of 1: glycine hydroxymethyltransferase (EC 2.1.2.1). Genes: glyA (NT2_06_02950, U2YMB8)
  (6R)-5,10-methylene-5,6,7,8-tetrahydrofolate + glycine + H2O = (6S)-5,6,7,8-tetrahydrofolate + L-serine [RHEA:15481]
